One subsystem of Gut microbiome atlas model msp_0528, a genome-scale metabolic model of unclassified Parabacteroides (metagenomic species pangenome msp_0528): 16 reactions.
The model file names no subsystems; reactions are grouped by the subsystem or pathway that their identifiers have in BiGG, VMH, KEGG or MetaCyc, so a group may be only a fragment of its pathway.

reaction | equation | compartment | EC | gene rule | PMID
beta-D-Glucoside glucohydrolase | H2O + CELB => 2 beta-D-Glucose | cytosol | 3.2.1.21 | - | -
1,4-beta-D-Glucan glucohydrolase | H2O + CELB => 2 D-Glucose | cytosol | 3.2.1.74, 3.2.1.21 | - | -
Amylomaltase (maltotriose) | Maltose + Amylotriose <=> D-Glucose + Maltotetraose | cytosol | 2.4.1.25 | - | -
Amylomaltase (maltotetraose) | Maltose + Maltotetraose <=> D-Glucose + Maltopentaose | cytosol | 2.4.1.25 | - | -
Amylomaltase (maltopentaose) | Maltose + Maltopentaose <=> D-Glucose + Maltohexaose | cytosol | 2.4.1.25 | - | -
alpha,alpha-Trehalose-6-phosphate phosphoglucohydrolase | H2O + Trehalose 6-phosphate => D-Glucose + D-glucose-6-phosphate | cytosol | 3.2.1.122, 3.2.1.93 | - | -
UDPglucuronate 4-epimerase | UDPglucuronate <=> UDPgalacturonate | cytosol | 5.1.3.6 | - | -
beta-D-Glucose 1-phosphate 1,6-phosphomutase | beta-D-Glucose 1-phosphate <=> beta-D-Glucose 6-phosphate | cytosol | 5.4.2.6 | - | -
Protein-N(pai)-phosphohistidine:sugar N(pai)-phosphotransferase | H+ + Sucrose + Protein N-pros-phosphohistidine => 6-Phosphosucrose + Protein histidine | cytosol | 2.7.1.69 | - | -
Sucrose 6-phosphate fructohydrolase | H2O + 6-Phosphosucrose => D-glucose-6-phosphate + D-Fructose | cytosol | 3.2.1.26 | - | -
1,4-alpha-D-Glucan:orthophosphate alpha-D-glucosyltransferase | Phosphate + H+ + Starch <=> Glucose-1-phosphate + Amylose | cytosol | 2.4.1.1 | - | -
ATP:alpha-D-glucose-1-phosphate adenyltransferase | ATP + Glucose-1-phosphate <=> PPi + ADPglucose | cytosol | 2.7.7.27 | - | -
Cyclomaltodextrin dextrin-hydrolase (decyclizing) | H2O + Cyclomaltodextrin => Maltodextrin | cytosol | 3.2.1.54 | - | -
D-Glucoside glucohydrolase | H2O + D-Glucoside => D-Glucose + ROH | cytosol | 3.2.1.21 | - | -
1,4-alpha-D-Glucan maltohydrolase | Starch => 4 D-Glucose + Maltose | cytosol | 3.2.1.2 | - | -
alpha-D-Glucoside glucohydrolase | H2O + Maltose => 2 D-Glucose | cytosol | 3.2.1.20 | - | -

Subsystem: Starch and sucrose metabolism